AGORA2 Serratia fonticola RB 25: Glycine, serine, alanine, and threonine metabolism
Organism: Serratia fonticola RB 25
24 reactions and 39 genes.

1. aspartate kinase, irreversible (ASPKi)
   L-aspartate + ATP → 4-Phospho-L-aspartate + ADP  (cytosol)
   Genes: (g.214943.CDS.3195 or g.214943.CDS.1690 or g.214943.CDS.2447) or g.214943.CDS.2824

2. aspartate-semialdehyde dehydrogenase (ASAD), EC 1.2.1.11
   L-Aspartate 4-semialdehyde + NADP+ + phosphate ⇌ 4-Phospho-L-aspartate + H+ + NADPH  (cytosol)
   Genes: (g.214943.CDS.2123 or g.214943.CDS.332) or (g.214943.CDS.2123 or g.214943.CDS.332)

3. choline dehydrogenase (CHOLD), EC 1.1.1.-, 1.1.1.1
   Choline + NAD+ → betaine aldehyde + H+ + NADH  (cytosol)
   Genes: (g.214943.CDS.3909 or g.214943.CDS.4040) or (g.214943.CDS.2785 or g.214943.CDS.3122 or g.214943.CDS.1446 or g.214943.CDS.32 or g.214943.CDS.1200 or g.214943.CDS.2378 or g.214943.CDS.1546 or g.214943.CDS.781)

4. betaine-aldehyde dehydrogenase (BETALDHx), EC 1.2.1.8
   betaine aldehyde + H2O + NAD+ → glycine betaine + 2 H+ + NADH  (cytosol)
   Genes: g.214943.CDS.4192

5. betaine-aldehyde dehydrogenase (BETALDHy), EC 1.2.1.8
   betaine aldehyde + H2O + NADP+ → glycine betaine + 2 H+ + NADPH  (cytosol)
   Genes: g.214943.CDS.4192

6. pro-D[c]:oxygen oxidoreductase (deaminating) (D_PROHOX), EC 1.4.3.3
   O2 + D-proline → 1-pyrroline-2-carboxylate + Hydrogen peroxide + H+  (cytosol)
   Genes: g.214943.CDS.985

7. homoserine dehydrogenase (NADH) (HSDx), EC 1.1.1.3
   L-homoserine + NAD+ ⇌ L-Aspartate 4-semialdehyde + H+ + NADH  (cytosol)
   Genes: (g.214943.CDS.3195 or g.214943.CDS.2447) or (g.214943.CDS.3195 or g.214943.CDS.2447)

8. homoserine dehydrogenase (NADPH) (HSDy), EC 1.1.1.3
   L-homoserine + NADP+ ⇌ L-Aspartate 4-semialdehyde + H+ + NADPH  (cytosol)
   Genes: (g.214943.CDS.2447 or g.214943.CDS.3195) or (g.214943.CDS.2447 or g.214943.CDS.3195)

9. homoserine kinase (HSK), EC 2.7.1.39
   ATP + L-homoserine → ADP + H+ + O-phosphonato-L-homoserine(2-)  (cytosol)
   Genes: g.214943.CDS.3094

10. Threonine Synthase (THRS), EC 4.2.3.1
   H2O + O-phosphonato-L-homoserine(2-) → phosphate + L-threonine  (cytosol)
   Genes: g.214943.CDS.3388

11. Threonine aldolase (THRAi)
   L-threonine → Acetaldehyde + Glycine  (cytosol)
   Genes: g.214943.CDS.4590

12. glycine-cleavage complex (GCCa), EC 1.4.4.2
   Glycine + H+ + Lipoylprotein → S-Aminomethyldihydrolipoylprotein + CO2  (cytosol)
   Genes: g.214943.CDS.1274

13. glycine cleavage complex (GCCb), EC 2.1.2.10
   S-Aminomethyldihydrolipoylprotein + 5,6,7,8-Tetrahydrofolate → Dihydrolipolprotein + 5,10-Methylenetetrahydrofolate + Ammonium  (cytosol)
   Genes: (g.214943.CDS.1376 and g.214943.CDS.1564) or g.214943.CDS.681

14. glycine-cleavage complex (GCCc), EC 1.8.1.4
   Dihydrolipolprotein + NAD+ → H+ + Lipoylprotein + NADH  (cytosol)
   Genes: (g.214943.CDS.1274 and g.214943.CDS.1376) or (unknown gene and g.214943.CDS.1376 and unknown gene)

15. glycine C-acetyltransferase irreversible (GLYATi)
   Acetyl-CoA + Glycine → L-2-amino-3-oxobutanoic acid + CoA  (cytosol)
   Genes: g.214943.CDS.2744

16. L-threonine dehydrogenase (THRD), EC 1.1.1.103
   NAD+ + L-threonine → L-2-amino-3-oxobutanoic acid + H+ + NADH  (cytosol)
   Genes: g.214943.CDS.2173 or g.214943.CDS.2173

17. L-Threonine Deaminase (THRD_L), EC 4.3.1.19
   L-threonine → 2-Oxobutanoate + Ammonium  (cytosol)
   Genes: g.214943.CDS.2923 or g.214943.CDS.2998

18. 3-Phospho-D-glycerateNAD+ 2-oxidoreductase (PGCDr), EC 1.1.1.95
   3-Phospho-D-glycerate + NAD+ ⇌ 3-phosphonatooxypyruvate(3-) + H+ + NADH  (cytosol)
   Genes: g.214943.CDS.1945

19. Phosphoserine Transaminase (PSERT), EC 2.6.1.52
   3-phosphonatooxypyruvate(3-) + L-glutamate → 2-Oxoglutarate + O-Phospho-L-serine  (cytosol)
   Genes: g.214943.CDS.4178

20. Phosphoserine Phosphatase (L-Serine) (PSP_L), EC 3.1.3.3
   H2O + O-Phospho-L-serine → phosphate + L-serine  (cytosol)
   Genes: g.214943.CDS.3270 or g.214943.CDS.2665 or g.214943.CDS.3358 or g.214943.CDS.162

21. L-Serine hydro-lyase (adding homocysteine) (CYSTS2)
   Hydrogen sulfide + L-serine → L-cysteine + H2O  (cytosol)
   Genes: g.214943.CDS.501

22. glycine hydroxymethyltransferase (GHMT2)
   L-serine + 5,6,7,8-Tetrahydrofolate → Glycine + H2O + 5,10-Methylenetetrahydrofolate  (cytosol)
   Genes: g.214943.CDS.1359

23. serine-pyruvate aminotransferase (SPTc), EC 2.6.1.51
   Pyruvate + L-serine ⇌ L-alanine + 3-hydroxypyruvate  (cytosol)
   Genes: g.214943.CDS.3936 and g.214943.CDS.3936

24. d_Serine deaminase (SERD_D), EC 4.3.1.18
   D-serine → Ammonium + Pyruvate  (cytosol)
   Genes: g.214943.CDS.4120

Genes: g.214943.CDS.2123, g.214943.CDS.332, g.214943.CDS.3195, g.214943.CDS.1690, g.214943.CDS.2447, g.214943.CDS.2824, g.214943.CDS.4192, g.214943.CDS.3909, g.214943.CDS.4040, g.214943.CDS.2785, g.214943.CDS.3122, g.214943.CDS.1446, g.214943.CDS.32, g.214943.CDS.1200, g.214943.CDS.2378, g.214943.CDS.1546, g.214943.CDS.781, g.214943.CDS.501, g.214943.CDS.985, g.214943.CDS.1274, g.214943.CDS.1376, g.214943.CDS.1564, g.214943.CDS.681, g.214943.CDS.1359, g.214943.CDS.2744, g.214943.CDS.3094, g.214943.CDS.1945, g.214943.CDS.4178, g.214943.CDS.3270, g.214943.CDS.2665, g.214943.CDS.3358, g.214943.CDS.162, g.214943.CDS.4120, g.214943.CDS.3936, g.214943.CDS.4590, g.214943.CDS.2173, g.214943.CDS.2923, g.214943.CDS.2998, g.214943.CDS.3388